Two-component system - Mucilaginibacter jinjuensis
KEGG pathway mjj02020
Organism: Mucilaginibacter jinjuensis (Prokaryotes > Bacteria > Bacteroidota > Mucilaginibacter)
Derived from the reference map by orthology, which does not show that the pathway is active here.
Class: Environmental Information Processing > Signal transduction

Two-component signal transduction systems enable bacteria to sense, respond, and adapt to changes in their environment or in their intracellular state. Each two-component system consists of a sensor protein-histidine kinase (HK) and a response regulator (RR). In the prototypical two-component pathway, the sensor HK phosphorylates its own conserved His residue in response to a signal(s) in the environment. Subsequently, the phosphoryl group of HK is transferred onto a specific Asp residue on the RR. The activated RR can then effect changes in cellular physiology, often by regulating gene expression. Two-component pathways thus often enable cells to sense and respond to stimuli by inducing changes in transcription.

[Interactions and regulation (reference wiring, genes placed by orthology)]
- Orthophosphate is linked to PQO05_25095 [phoR] (relation type not given).
- PQO05_25095 [phoR] activates PQO05_05680 [phoB] and PQO05_03155 [phoB1]/PQO05_15150 [phoB1] by phosphorylation.
- Potassium cation activates PQO05_03385 [kdpD].

[Genes]
- PQO05_25095: ATP-binding protein [K07636; EC 2.7.13.3]
- PQO05_05680: response regulator [K07657]
- PQO05_03155: response regulator transcription factor [K07658]
- PQO05_15150: response regulator transcription factor [K07658]
- PQO05_03385: sensor protein KdpD [K07646; EC 2.7.13.3]
- kdpA (PQO05_03365): potassium-transporting ATPase subunit KdpA [K01546]
- kdpB (PQO05_03370): potassium-transporting ATPase subunit KdpB [K01547; EC 7.2.2.6]
- PQO05_03375: K(+)-transporting ATPase subunit
